Pyridoxal 5'-phosphate salvage in Rhodomicrobium udaipurense

Class: Cofactor metabolism. Proteins placed by automatic annotation (unreviewed entries).

Sub-pathway: pyridoxal 5'-phosphate from pyridoxine 5'-phosphate
Step 1 of 1: pyridoxal 5'-phosphate synthase (EC 1.4.3.5). Genes: pdxH (JDN41_04105, A0A8I1GGX2)
  pyridoxine 5'-phosphate + O2 = pyridoxal 5'-phosphate + H2O2 [RHEA:15149]
  pyridoxamine 5'-phosphate + O2 + H2O = pyridoxal 5'-phosphate + H2O2 + NH4(+) [RHEA:15817]
